# Lactiplantibacillus pentosus LTJ12

Carbohydrate-active enzymes of this genome, by CAZy family (locus or protein name [GenBank protein]).
Taxonomy ID: 1589
Lineage: cellular organisms; Bacteria; Bacillati; Bacillota; Bacilli; Lactobacillales; Lactobacillaceae; Lactiplantibacillus
Glycoside Hydrolases (GH) in 49 proteins; GlycosylTransferases (GT) in 41 proteins; Carbohydrate Esterases (CE) in 1 proteins; Carbohydrate-Binding Modules (CBM) in 14 proteins

GH1 (7): OXJ65_15185 [XUX02889.1]; OXJ65_04015 [XUX03703.1]; OXJ65_13535 [XUX02573.1]; OXJ65_12055 [XUX02286.1]; OXJ65_12995 [XUX02466.1]; OXJ65_15190 [XUX02890.1]; OXJ65_12050 [XUX02285.1]
GH2 (1): OXJ65_15020 [XUX02857.1]
GH13 (9): OXJ65_14000 [XUX02665.1]; OXJ65_00815 [XUX03108.1]; OXJ65_00120 (fragment) [XUX02976.1]; OXJ65_00900 [XUX03123.1]; OXJ65_00885 [XUX03120.1]; OXJ65_15160 [XUX04479.1]; OXJ65_00115 (fragment) [XUX02975.1]; OXJ65_00840 [XUX03112.1]; OXJ65_01220 (TreC) [XUX03186.1]
GH25 (5): OXJ65_13345 [XUX02535.1]; OXJ65_12205 [XUX02311.1]; OXJ65_02835 [XUX03481.1]; OXJ65_07690 [XUX04390.1]; OXJ65_05040 [XUX03894.1]
GH25+CBM50 (1): OXJ65_10510 [XUX01998.1]
GH28 (1): OXJ65_15435 [XUX02935.1]
GH32 (1): OXJ65_00875 [XUX03118.1]
GH33 (1): OXJ65_13165 [XUX02499.1]
GH36 (1): OXJ65_15030 [XUX02859.1]
GH39 (1): OXJ65_05195 [XUX03924.1]
GH42 (1): OXJ65_14960 [XUX02845.1]
GH65 (4): OXJ65_00850 [XUX03114.1]; OXJ65_00135 [XUX02979.1]; OXJ65_07515 [XUX04357.1]; OXJ65_15230 (fragment) [XUX04480.1]
GH73 (2): OXJ65_04920 [XUX03871.1]; OXJ65_11465 [XUX02174.1]
GH78 (1): OXJ65_11660 [XUX02212.1]
GH85+CBM32 (1): OXJ65_00855 [XUX03115.1]
GH115 (1): OXJ65_15360 [XUX02920.1]
GH170 (3): OXJ65_15150 [XUX02883.1]; OXJ65_11970 [XUX02271.1]; OXJ65_01170 [XUX03176.1]
GHnc (2): OXJ65_15900 [XUX04547.1]; OXJ65_10565 [XUX02009.1]
GT2 (17): OXJ65_09045 [XUX01742.1]; OXJ65_07935 [XUX01534.1]; OXJ65_01250 [XUX03192.1]; OXJ65_06210 [XUX04102.1]; OXJ65_05295 [XUX03943.1]; OXJ65_13900 [XUX02646.1]; OXJ65_12075 [XUX02290.1]; OXJ65_06205 [XUX04101.1]; OXJ65_05160 [XUX03917.1]; OXJ65_06160 [XUX04092.1]; OXJ65_05265 [XUX03938.1]; OXJ65_07680 [XUX04388.1]; OXJ65_05255 [XUX03936.1]; OXJ65_05300 [XUX03944.1]; OXJ65_09225 [XUX04445.1]; OXJ65_06640 [XUX04186.1]; OXJ65_08875 [XUX01711.1]
GT4 (14): OXJ65_05755 (Asp1) [XUX04016.1]; OXJ65_05175 [XUX03920.1]; OXJ65_05760 [XUX04017.1]; OXJ65_12315 (Asp1) [XUX02332.1]; OXJ65_11505 [XUX04459.1]; OXJ65_10800 (fragment) [XUX02050.1]; OXJ65_05180 [XUX03921.1]; OXJ65_09055 [XUX01744.1]; OXJ65_05555 [XUX03993.1]; OXJ65_09060 [XUX01745.1]; OXJ65_05725 [XUX04010.1]; OXJ65_12320 [XUX02333.1]; OXJ65_10850 [XUX02060.1]; OXJ65_05550 [XUX03992.1]
GT26 (1): OXJ65_02515 [XUX03425.1]
GT28 (1): OXJ65_09455 (MurG) [XUX01819.1]
GT32 (1): OXJ65_05280 [XUX03941.1]
GT35 (1): OXJ65_00110 [XUX02974.1]
GT51 (2): OXJ65_06100 [XUX04080.1]; OXJ65_07640 [XUX04381.1]
GT111 (1): OXJ65_05335 [XUX03951.1]
GT119 (2): OXJ65_10305 [XUX01960.1]; OXJ65_09215 [XUX01775.1]
GT125 (1): OXJ65_05320 [XUX03948.1]
CE9 (1): OXJ65_02505 (NagA) [XUX03423.1]
CBM34+GH13 (1): OXJ65_11925 [XUX02263.1]
CBM48+GH13 (1): OXJ65_00090 (GlgB) [XUX02971.1]
CBM50 (5): OXJ65_14760 [XUX02806.1]; OXJ65_08155 [XUX01578.1]; OXJ65_01410 [XUX03223.1]; OXJ65_12330 [XUX02335.1]; OXJ65_12325 [XUX02334.1]
CBM50+CBM50 (1): OXJ65_09310 [XUX01793.1]
CBM50+GHnc (3): OXJ65_13015 [XUX02470.1]; OXJ65_01405 [XUX03222.1]; OXJ65_13010 [XUX02469.1]
CBM67+GH78 (1): OXJ65_11655 [XUX02211.1]